Organism: Miscanthus sinensis
Source: MsinensisCyc enzyme list, placed on PMN pathways by enzyme name (computationally predicted pathway/genome database)

Reaction steps:
1. ATP + D-myo-inositol 1,3,4,5,6-pentakisphosphate => ADP + phytate + H+ (EC 2.7.1.158)
   enzyme: inositol-1,3,4,5,6-pentakisphosphate 2-kinase, encoded by Misin11G263100, Misin09G046100
2. ATP + phytate => ADP + 1D-myoinositol 5-diphosphate 1,2,3,4,6-pentakisphosphate (EC 2.7.4.21)
   enzyme: inositol hexakisphosphate kinase, encoded by Misin18G086700, Misin02G384700, MisinT409300, Misin01G395200, Misin01G122000, Misin18G086600
3. 1D-myoinositol 5-diphosphate 1,2,3,4,6-pentakisphosphate + ATP => 3,5-bisdiphosphoinositol-1D-myo-inositol 2,3,4,6-tetrakisphosphate + ADP (EC 2.7.4.24)
   no enzyme is linked to this step in the database
4. ATP + phytate => ADP + 1D-myo-inositol 1-diphosphate 2,3,4,5,6-pentakisphosphate (EC 2.7.4.24)
   enzyme: inositol hexakisphosphate 1-kinase, encoded by Misin18G086700, Misin02G384700, MisinT409300, Misin01G395200, Misin01G122000, Misin18G086600
   follows step 1
5. 1D-myo-inositol 1-diphosphate 2,3,4,5,6-pentakisphosphate + ATP => 1D-myo-inositol 1,5-bis(diphosphate) 2,3,4,6-tetrakisphosphate + ADP (EC 2.7.4.21, 2.7.4.24)
   enzyme: 1-diphosphoinositol pentakisphosphate 5-kinase, encoded by Misin18G086700, Misin02G384700, MisinT409300, Misin01G395200, Misin01G122000, Misin18G086600
6. ATP + phytate + H+ => ADP + 1D-myo-inositol 3-diphosphate 1,2,4,5,6-pentakisphosphate (EC 2.7.4)
   no enzyme is linked to this step in the database
   follows step 1
7. 1D-myo-inositol 3-diphosphate 1,2,4,5,6-pentakisphosphate + ATP => 3,5-bisdiphosphoinositol-1D-myo-inositol 2,3,4,6-tetrakisphosphate + ADP + H+ (EC 2.7.4.24)
   no enzyme is linked to this step in the database
8. 1D-myoinositol 5-diphosphate 1,2,3,4,6-pentakisphosphate + ATP => 1D-myo-inositol 1,5-bis(diphosphate) 2,3,4,6-tetrakisphosphate + ADP (EC 2.7.4.24)
   enzyme: 5-diphosphoinositol-pentakisphosphate 1-kinase, encoded by Misin18G086700, Misin02G384700, MisinT409300, Misin01G395200, Misin01G122000, Misin18G086600
   follows step 2
9. ATP + D-myo-inositol 1,3,4,5,6-pentakisphosphate => a diphospho-1D-myo-inositol tetrakisphosphate + ADP (EC 2.7.1)
   no enzyme is linked to this step in the database

Genes (8): Misin11G263100, Misin09G046100, Misin18G086700, Misin02G384700, MisinT409300, Misin01G395200, Misin01G122000, Misin18G086600

The pathway described above is: inositol diphosphates biosynthesis

Identifier: PWY-6369
Synonyms: diphosphorylated inositol polyphosphates biosynthesis; inositol pyrophosphates biosynthesis
Pathway class: Cyclitol Biosynthesis
Evidence in the reference record: computational

Summary (from the reference record of this pathway):
In the early 1990s, two groups working independently discovered a novel subgroup of the inositol phosphate signaling family in which diphosphate groups are added to D-myo-inositol 1,3,4,5,6-pentakisphosphate and 1D-myo-inositol 1,2,3,4,5,6-hexakisphosphate [PMID 8440693, 8382679], forming compounds that are now known as "inositol pyrophosphates" or "diphosphoinositol polyphosphates" [PMID 16429326]. These molecules have been reported to be involved in the regulation of vesicle trafficking [PMID 12391334], transcription [PMID 12828642], chemotaxis [PMID 13678580], telomere maintenance [PMID 15561716, 15665079], apoptosis [PMID 15533939, 11337497], and DNA repair [PMID 11851397], and to mediate environmental stress responses [PMID 11956213, 15316027, 15342793, 15936174].

The concentration of the molecules appear to be tightly regulated with an extremely rapid turnover [PMID 19326391]. By inhibiting the enzymes that remove the pyrophosphate groups (encoded by NUDT3, NUDT4, NUDT10 and NUDT11) it was possible to calculate that their cellular pools were normally turning over at least 10 times every 40 min [PMID 8343137].

The pathway that leads to the biosynthesis of inositol pyrophosphates has been illucidated. Two main classes of enzymes are involved in yeast and mammals: 5-kinases (encoded in mammals by IP6K1, IP6K2 and IP6K3, and in yeast by KcsI) [PMID 10574768, 11502751] and 1/3 kinases (encoded in mammals by PPIP5K1 and PPIP5K2 and in yeast by Vip1) [PMID 17412958, 18981179].

All of these enzymes can phosphorylate 1D-myo-inositol 1,2,3,4,5,6-hexakisphosphate, generating either 1D-myoinositol 5-diphosphate 1,2,3,4,6-pentakisphosphate (in the case of IP6K) or a mixture of 1D-myo-inositol 1-diphosphate 2,3,4,5,6-pentakisphosphate and 1D-myo-inositol 3-diphosphate 1,2,4,5,6-pentakisphosphate (in the case of PPIP5K). These compounds, which contain a single pyrophosphate, are also known simply as InsP7. In addition, each enzyme class can continue to phosphorylate the product of the other enzyme class, resulting in a mixture of 1D-myo-inositol 1,5-bis(diphosphate) 2,3,4,6-tetrakisphosphate and 3,5-bisdiphosphoinositol-1D-myo-inositol 2,3,4,6-tetrakisphosphate, also known as InsP8 [PMID 18981179].

Another inositol pyrophosphate that is found in cells is a diphospho-1D-myo-inositol tetrakisphosphate, whose exact stereomeric structure has not been defined yet. This compound is synthesized from D-myo-inositol 1,3,4,5,6-pentakisphosphate by the three IP6K [PMID 10827188], as well as the inositol 1,3,4,6-tetrakisphosphate 5-kinase (IPMK) [PMID 11226235].
